2341080.3 (emmamglass/ProbioticsAndWomensHealth): Exchange and demand reactions
Organism: Mycobacterium pseudokansasii
46 reactions.

Boundary reactions, extracellular, both ways: L-Tryptophan; Cl-; L-Phenylalanine; L-Cysteine; Riboflavin; Fe2+; Pyridoxol; Thiamin; Adenosine; K+; L-Leucine; Phosphate; L-Tyrosine; Choline; Citrulline; Cytosine; BIOT; Nicotinamide; Co2+; L-Histidine; L-Methionine; Isocitrate; Oxaloacetate; Na+; Mn2+; Citrate; Mg; Folate; Ca2+; H+; H2O; L-Alanine; L-Arginine; L-Asparagine; L-Aspartate; L-Glutamine; L-Glutamate; Glycine; L-Isoleucine; L-Lysine; L-Proline; L-Serine; L-Threonine; L-Valine; D-Glucose.

Boundary reactions, cytosol, leaves the system: Biomass.